Organism: Pseudoclavibacter terrae. Proteins placed by automatic annotation (unreviewed entries).

Sub-pathway: UDP from UMP (UMPK route)
Step 1 of 1: UMP kinase (EC 2.7.4.22). Genes: pyrH (F8O03_15475, A0A7J5AY09)
  UMP + ATP = UDP + ADP [RHEA:24400]

Sub-pathway: CTP from UDP
Step 2 of 2: CTP synthase (glutamine hydrolyzing) (EC 6.3.4.2). Genes: pyrG (F8O03_06275, A0A7J5B3I3)
  UTP + L-glutamine + ATP + H2O = CTP + L-glutamate + ADP + phosphate + 2 H(+) [RHEA:26426]
  UTP + NH4(+) + ATP = CTP + ADP + phosphate + 2 H(+) [RHEA:16597]
  L-glutamine + H2O = L-glutamate + NH4(+) [RHEA:15889]

Pathway: CTP biosynthesis via de novo pathway (pyrimidine metabolism) in Pseudoclavibacter terrae.
